Glycolysis in Neochlamydia S13

Genome GCF_000648235.2 (Chlamydiota); 9 of 18 orthologous groups present.

- Pgi, Glucose-6-phosphate isomerase (COG0166; EC 5.3.1.9): TY21_RS05150 (WP_042243658.1, 539 aa)
- PfkA, 6-phosphofructokinase, ATP- or PPi-dependent (COG0205; EC 2.7.1.11;EC 2.7.1.90): TY21_RS04475 (WP_042244225.1, 550 aa)
- FbaB, Fructose bisphosphate aldolase, class IA (COG1830; EC 4.1.2.13): TY21_RS03435 (WP_079979977.1, 359 aa)
- TpiA, Triosephosphate isomerase (COG0149; EC 5.3.1.1): TY21_RS02925 (WP_042240740.1, 263 aa)
- GapA, Glyceraldehyde-3-phosphate dehydrogenase (COG0057; EC 1.2.1.12): TY21_RS05400 (WP_042241787.1, 336 aa)
- Pgk, 3-phosphoglycerate kinase (COG0126; EC 2.7.2.3): TY21_RS06770 (WP_042241988.1, 400 aa)
- GpmA, Phosphoglycerate mutase, BPG-dependent (COG0588; EC 5.4.2.11): TY21_RS05955 (WP_042240490.1, 224 aa)
- Eno, Enolase (COG0148; EC 4.2.1.11): TY21_RS07755 (WP_042242554.1, 443 aa)
- PykF, Pyruvate kinase (COG0469; EC 2.7.1.40): TY21_RS06150 (WP_174232792.1, 589 aa)
Not found in this genome: Glk (COG0837), Hxk (COG5026), OxdD (COG2140), RbsK (COG0524), Pfk2 (COG4809), Fba (COG0191), Fba1 (COG3588), GpmI (COG0696), ApgM (COG3635)
